A KEGG organism pathway
Organism: Prodigiosinella confusarubida ATCC 39006 (Prokaryotes > Bacteria > Enterobacteria > Prodigiosinella)
The steps and any description are KEGG's general ones. This genome's genes are matched to them by orthology.

[Reaction sequence 1]
(1) Phosphatidate => CDP-diacylglycerol. CTP + Phosphatidate <=> Diphosphate + CDP-diacylglycerol (R01799, EC 2.7.7.41). Catalysed by phosphatidate cytidylyltransferase: CWC46_19465.
(2) CDP-diacylglycerol => Phosphatidylserine. CDP-diacylglycerol + L-Serine <=> CMP + Phosphatidylserine (R01800, EC 2.7.8.8). Catalysed by CDP-diacylglycerol---serine O-phosphatidyltransferase: pssA (CWC46_07430).
(3) Phosphatidylserine => Phosphatidylethanolamine. Phosphatidylserine <=> Phosphatidylethanolamine + CO2 (R02055, EC 4.1.1.65). Catalysed by phosphatidylserine decarboxylase: psd (CWC46_05240), CWC46_08215.

[Further reactions]
1,2-Diacyl-sn-glycerol => Phosphatidate. ATP + 1,2-Diacyl-sn-glycerol <=> ADP + Phosphatidate (R02240, EC 2.7.1.107). Catalysed by diacylglycerol kinase (ATP): CWC46_22355.
Phosphatidylcholine => 1-Acyl-sn-glycero-3-phosphocholine. Phosphatidylcholine + H2O <=> 1-Acyl-sn-glycero-3-phosphocholine + Fatty acid (R01315, EC 3.1.1.4). Catalysed by phospholipase A1/A2: CWC46_04130.
Phosphatidylcholine => 2-Acyl-sn-glycero-3-phosphocholine. Phosphatidylcholine + H2O <=> 2-Acyl-sn-glycero-3-phosphocholine + Fatty acid (R01316, EC 3.1.1.32). Catalysed by phospholipase A1/A2: CWC46_04130.
sn-Glycero-3-phosphocholine => sn-Glycerol 3-phosphate + Choline. sn-Glycero-3-phosphocholine + H2O <=> Choline + sn-Glycerol 3-phosphate (R01030, EC 3.1.4.46). Catalysed by glycerophosphoryl diester phosphodiesterase: CWC46_13425, CWC46_03385.
sn-Glycerol 3-phosphate <=> Glycerone phosphate. sn-Glycerol 3-phosphate + NAD+ <=> Glycerone phosphate + NADH + H+ (R00842, EC 1.1.1.94). Catalysed by glycerol-3-phosphate dehydrogenase (NAD(P)+): CWC46_01885.
1-Acyl-sn-glycerol 3-phosphate => Phosphatidate. Phosphatidate + CoA <=> 1-Acyl-sn-glycerol 3-phosphate + Acyl-CoA (R02241, EC 2.3.1.51). Catalysed by 1-acyl-sn-glycerol-3-phosphate acyltransferase: CWC46_00230.
sn-Glycerol 3-phosphate <=> Glycerone phosphate. sn-Glycerol 3-phosphate + NADP+ <=> Glycerone phosphate + NADPH + H+ (R00844, EC 1.1.1.94). Catalysed by glycerol-3-phosphate dehydrogenase (NAD(P)+): CWC46_01885.
sn-Glycerol 3-phosphate <=> Glycerone phosphate. sn-Glycerol 3-phosphate + FAD <=> Glycerone phosphate + FADH2 (R00848, EC 1.1.5.3). Catalysed by glycerol-3-phosphate dehydrogenase: CWC46_00755, CWC46_04160; glycerol-3-phosphate dehydrogenase subunit B: CWC46_04165; glycerol-3-phosphate dehydrogenase subunit C: glpC (CWC46_04170).
sn-Glycerol 3-phosphate => 1-Acyl-sn-glycerol 3-phosphate. sn-Glycerol 3-phosphate + Acyl-CoA <=> 1-Acyl-sn-glycerol 3-phosphate + CoA (R00851, EC 2.3.1.15). Catalysed by glycerol-3-phosphate O-acyltransferase: CWC46_22360.
sn-Glycerol 3-phosphate => 1-Acyl-sn-glycerol 3-phosphate. Acyl phosphate + sn-Glycerol 3-phosphate <=> 1-Acyl-sn-glycerol 3-phosphate + Orthophosphate (R12241, EC 2.3.1.275). Catalysed by acyl phosphate:glycerol-3-phosphate acyltransferase: CWC46_07140.
Phosphatidylserine => 2-Acyl-sn-glycero-3-phosphoserine. Phosphatidylserine + H2O <=> 2-Acyl-sn-glycero-3-phosphoserine + Fatty acid (R04034, EC 3.1.1.32). Catalysed by phospholipase A1/A2: CWC46_04130.
Ethanolamine <=> Acetaldehyde. Ethanolamine <=> Acetaldehyde + Ammonia (R00749, EC 4.3.1.7). Catalysed by ethanolamine ammonia-lyase large subunit: CWC46_10380; ethanolamine ammonia-lyase small subunit: CWC46_10385.
Phosphatidylethanolamine => 1-Acyl-sn-glycero-3-phosphoethanolamine. Phosphatidylethanolamine + H2O <=> 1-Acyl-sn-glycero-3-phosphoethanolamine + Fatty acid (R02053, EC 3.1.1.4). Catalysed by phospholipase A1/A2: CWC46_04130.
sn-Glycero-3-phosphoethanolamine => Ethanolamine + sn-Glycerol 3-phosphate. sn-Glycero-3-phosphoethanolamine + H2O <=> Ethanolamine + sn-Glycerol 3-phosphate (R01470, EC 3.1.4.46). Catalysed by glycerophosphoryl diester phosphodiesterase: CWC46_13425, CWC46_03385.
Phosphatidylethanolamine => 2-Acyl-sn-glycero-3-phosphoethanolamine. Phosphatidylethanolamine + H2O <=> 2-Acyl-sn-glycero-3-phosphoethanolamine + Fatty acid (R02054, EC 3.1.1.32). Catalysed by phospholipase A1/A2: CWC46_04130.
2-Acyl-sn-glycero-3-phosphoethanolamine => Phosphatidylethanolamine. Acyl-[acyl-carrier protein] + 2-Acyl-sn-glycero-3-phosphoethanolamine <=> Acyl-carrier protein + Phosphatidylethanolamine (R04864, EC 2.3.1.40). Catalysed by acyl-[acyl-carrier-protein]-phospholipid O-acyltransferase / long-chain-fatty-acid--[acyl-carrier-protein] ligase: CWC46_06910.
CDP-diacylglycerol => Phosphatidate. CDP-diacylglycerol + H2O <=> CMP + Phosphatidate (R01797, EC 3.6.1.26). Catalysed by CDP-diacylglycerol pyrophosphatase: CWC46_17840.
CDP-diacylglycerol => Phosphatidylglycerophosphate. CDP-diacylglycerol + sn-Glycerol 3-phosphate <=> CMP + Phosphatidylglycerophosphate (R01801, EC 2.7.8.5). Catalysed by CDP-diacylglycerol---glycerol-3-phosphate 3-phosphatidyltransferase: CWC46_16780.
Phosphatidylglycerophosphate => Phosphatidylglycerol. Phosphatidylglycerophosphate + H2O <=> Phosphatidylglycerol + Orthophosphate (R02029, EC 3.1.3.27). Catalysed by phosphatidylglycerophosphatase B: CWC46_12315; phosphatidylglycerophosphatase C: CWC46_13275.
Phosphatidylglycerol => Cardiolipin. 2 Phosphatidylglycerol <=> Cardiolipin + Glycerol (R07390, EC 2.7.8.-). Catalysed by cardiolipin synthase A/B: cls (CWC46_13910), CWC46_16660.

[Other genes on the map]
CWC46_04145: lysophospholipase [K01048; EC 3.1.1.5]

The pathway described above: Glycerophospholipid metabolism - Prodigiosinella confusarubida ATCC 39006
KEGG pathway serq00564
Class: Metabolism > Lipid metabolism

[Modules complete in this genome]
Phosphatidylethanolamine (PE) biosynthesis, PA => PS => PE (M00093)
